Isoleucine, leucine, valine biosynthesis in Aureliella helgolandensis Q31a

Genome GCF_007752135.1 (Planctomycetota); 11 of 11 orthologous groups present.

- IlvA, Threonine deaminase (COG1171; EC 4.3.1.19): Q31a_RS01730 (WP_197356022.1, 331 aa), Q31a_RS02700 (WP_145073622.1, 506 aa), Q31a_RS26955 (WP_145085102.1, 336 aa)
- IlvB, Acetolactate synthase large subunit (COG0028; EC 2.2.1.6): Q31a_RS12245 (WP_231691171.1, 591 aa)
- IlvH, Acetolactate synthase small subunit (COG0440; EC 2.2.1.6): Q31a_RS20350 (WP_145082011.1, 175 aa)
- IlvC, Ketol-acid reductoisomerase (COG0059; EC 1.1.1.86): Q31a_RS20355 (WP_145082013.1, 334 aa)
- IlvD, Dihydroxyacid dehydratase (COG0129; EC 4.2.1.9): Q31a_RS04010 (WP_145074332.1, 653 aa), Q31a_RS07270 (WP_145076097.1, 559 aa), Q31a_RS09075 (WP_145076793.1, 579 aa)
- LeuA, Isopropylmalate synthase (COG0119; EC 2.3.3.13): Q31a_RS14100 (WP_145078845.1, 539 aa), Q31a_RS28080 (WP_197355835.1, 559 aa)
- LeuC, 3-isopropylmalate dehydratase large subunit (COG0065; EC 4.2.1.33): Q31a_RS03310 (WP_231691045.1, 473 aa)
- LeuD, 3-isopropylmalate dehydratase small subunit (COG0066; EC 4.2.1.33): Q31a_RS03305 (WP_145073954.1, 200 aa)
- IlvE, Branched-chain amino acid aminotransferase (COG0115; EC 2.6.1.42): Q31a_RS01530 (WP_197356015.1, 296 aa), Q31a_RS20615 (WP_145082116.1, 288 aa)
- AspB, Alanine aminotransferase (COG0436; EC 2.6.1.2): Q31a_RS09035 (WP_145076778.1, 415 aa), Q31a_RS26915 (WP_145085084.1, 428 aa), Q31a_RS28600 (WP_145085978.1, 372 aa)
- TyrB, Aromatic amino acid transferase (COG1448; EC 2.6.1.57): Q31a_RS10260 (WP_145077227.1, 396 aa)
